UDP-N-acetyl-alpha-D-glucosamine biosynthesis in Mesorhizobium prunaredense

Class: Nucleotide-sugar biosynthesis. Proteins placed by automatic annotation (unreviewed entries).

Sub-pathway: UDP-N-acetyl-alpha-D-glucosamine from N-acetyl-alpha-D-glucosamine 1-phosphate
Step 1 of 1: UDP-N-acetylglucosamine diphosphorylase (EC 2.7.7.23); glucosamine-1-phosphate N-acetyltransferase (EC 2.3.1.157). Genes: glmU (BQ8794_90075, A0A1R3VJ20)
  N-acetyl-alpha-D-glucosamine 1-phosphate + UTP + H(+) = UDP-N-acetyl-alpha-D-glucosamine + diphosphate [RHEA:13509]
  alpha-D-glucosamine 1-phosphate + acetyl-CoA = N-acetyl-alpha-D-glucosamine 1-phosphate + CoA + H(+) [RHEA:13725]
